Phosphatidylethanolamine biosynthesis in Buceros rhinoceros silvestris

Class: Phospholipid metabolism. Proteins placed by automatic annotation (unreviewed entries).

Other members. Genes: N320_07090 (A0A091GL37), N320_01815 (A0A091HCH6)
